Carbon fixation in photosynthetic organisms - Nocardiopsis exhalans
KEGG pathway nex00710
Organism: Nocardiopsis exhalans (Prokaryotes > Bacteria > Actinomycetota > Nocardiopsis)
Genes are placed on KEGG's reference pathway by orthology. The organism may not use every step.
Class: Metabolism > Energy metabolism

## CAM (Crassulacean acid metabolism), dark (module M00168, complete in this genome)
1) Phosphoenolpyruvate + CO2 => Oxaloacetate. Orthophosphate + Oxaloacetate <=> H2O + Phosphoenolpyruvate + CO2 (R00345, EC 4.1.1.31). Catalysed by phosphoenolpyruvate carboxylase: NE857_29190.
2) Oxaloacetate => (S)-Malate. (S)-Malate + NAD+ <=> Oxaloacetate + NADH + H+ (R00342, EC 1.1.1.37). Catalysed by malate dehydrogenase: NE857_10910.

## Reductive pentose phosphate cycle (Calvin cycle) (module M00165, partly present)
1) CO2 + D-Ribulose 1,5-bisphosphate => 3-Phospho-D-glycerate. Reaction R00024. No gene is listed for this step.
2) 3-Phospho-D-glycerate => 3-Phospho-D-glyceroyl phosphate. ATP + 3-Phospho-D-glycerate <=> ADP + 3-Phospho-D-glyceroyl phosphate (R01512, EC 2.7.2.3). Catalysed by phosphoglycerate kinase: NE857_22930.
3) 3-Phospho-D-glyceroyl phosphate => D-Glyceraldehyde 3-phosphate. D-Glyceraldehyde 3-phosphate + Orthophosphate + NAD+ <=> 3-Phospho-D-glyceroyl phosphate + NADH + H+ (R01061, EC 1.2.1.12). Catalysed by glyceraldehyde 3-phosphate dehydrogenase (phosphorylating): gap (NE857_22935).
4) D-Glyceraldehyde 3-phosphate <=> Glycerone phosphate (R01015, EC 5.3.1.1). Catalysed by triosephosphate isomerase (TIM): tpiA (NE857_22925).
5) D-Glyceraldehyde 3-phosphate + Glycerone phosphate => D-Fructose 1,6-bisphosphate. D-Fructose 1,6-bisphosphate <=> Glycerone phosphate + D-Glyceraldehyde 3-phosphate (R01068, EC 4.1.2.13). Catalysed by fructose-bisphosphate aldolase, class II: fbaA (NE857_02170).
6) D-Fructose 1,6-bisphosphate => D-Fructose 6-phosphate. D-Fructose 1,6-bisphosphate + H2O <=> D-Fructose 6-phosphate + Orthophosphate (R00762, EC 3.1.3.11). Catalysed by fructose-1,6-bisphosphatase II: glpX (NE857_06540).
7) D-Fructose 6-phosphate + D-Glyceraldehyde 3-phosphate <=> D-Erythrose 4-phosphate + D-Xylulose 5-phosphate (R01067, EC 2.2.1.1). Catalysed by transketolase: tkt (NE857_22605), NE857_29505.
8) D-Erythrose 4-phosphate + Glycerone phosphate => Sedoheptulose 1,7-bisphosphate. Sedoheptulose 1,7-bisphosphate <=> Glycerone phosphate + D-Erythrose 4-phosphate (R01829, EC 4.1.2.13). Catalysed by fructose-bisphosphate aldolase, class II: fbaA.
9) From the product of step 7: D-Erythrose 4-phosphate + D-Fructose 6-phosphate => Sedoheptulose 7-phosphate + D-Glyceraldehyde 3-phosphate. Sedoheptulose 7-phosphate + D-Glyceraldehyde 3-phosphate <=> D-Erythrose 4-phosphate + D-Fructose 6-phosphate (R08575, EC 2.2.1.2). Catalysed by transaldolase: tal (NE857_22610).
10) From the product of step 8: Sedoheptulose 1,7-bisphosphate => Sedoheptulose 7-phosphate. Reaction R01845. No gene is listed for this step.
11) Sedoheptulose 7-phosphate + D-Glyceraldehyde 3-phosphate <=> D-Ribose 5-phosphate + D-Xylulose 5-phosphate (R01641, EC 2.2.1.1). Catalysed by transketolase: tkt, NE857_29505.
12) D-Ribose 5-phosphate <=> D-Ribulose 5-phosphate (R01056, EC 5.3.1.6). Catalysed by ribose 5-phosphate isomerase B: NE857_25645.
13) From the product of step 11: D-Xylulose 5-phosphate => D-Ribulose 5-phosphate. D-Ribulose 5-phosphate <=> D-Xylulose 5-phosphate (R01529, EC 5.1.3.1). Catalysed by ribulose-phosphate 3-epimerase: rpe (NE857_11315).
14) D-Ribulose 5-phosphate => D-Ribulose 1,5-bisphosphate. Reaction R01523. No gene is listed for this step.

## Further reactions
- Pyruvate => Phosphoenolpyruvate. ATP + Pyruvate + Orthophosphate <=> AMP + Phosphoenolpyruvate + Diphosphate (R00206, EC 2.7.9.1). Catalysed by pyruvate, orthophosphate dikinase: ppdK (NE857_10825).

## Modules complete in this genome
- CAM (Crassulacean acid metabolism), dark (M00168)
